Organism: Homo sapiens
Evidence: text mining, prediction, high-throughput screens or automatic expansion of pathway diagrams; not curated as such by hand

Text-mined or predicted regulation:
- Transcription factors without a cited paper, each regulates transcription of [this gene product]: CEBPA, CTCF, EPAS1, FOXP1, GATA3, HNF4A, PRDM14, STAT1, TFAP2C [PAZAR, DoRothEA confidence D]

Target: CYP27C1
Identifier: Q4G0S4
Protein name: Cytochrome P450 27C1